Gibberellin biosynthesis III (early C-13 hydroxylation)

Organism: Oryza punctata
Source: Plant Reactome R-OPU-1119294; GO: gibberellin biosynthetic process (GO:0009686)

Inferred computationally, by protein orthology, from the curated rice pathway; names of forms and residue numbers follow that pathway's proteins.

Parent pathway: Hormone signaling, transport, and metabolism

Steps in order:

Step 1: GA53+O2+alpha-ketoglutarate->GA44+CO2+succinate
Reaction: GA53 + O2 + 2OG → GA44 + CO2 + SUCCA
Location: cytosol
Catalyst: gibberellin 20-oxidase, gibberellin 2-beta-dioxygenase activity (EC 1.14.11.13)
Where:
  GA53 = gibberellin A53
  2OG = 2-oxoglutarate(2-)
  GA44 = gibberellin A44
  SUCCA = succinate(2-)
  gibberellin 20-oxidase = any of OPUNC07G00230, OPUNC01G05580
Next: step 2

Step 2: GA44+alpha-ketoglutarate+O2->GA19+succinate+CO2
Reaction: GA44 + O2 + 2OG → GA19 + CO2 + SUCCA
Location: cytosol
Catalyst: gibberellin 20-oxidase, gibberellin 2-beta-dioxygenase activity (EC 1.14.11.13)
Where:
  GA19 = gibberellin A19
Next: step 4, step 3

Step 3: GA19+O2+alpha-ketoglutarate->GA20+CO2+succinate
Reaction: GA19 + O2 + 2OG → GA20 + CO2 + SUCCA
Location: cytosol
Where:
  GA20 = gibberellin A20

Step 4: GA19+O2+alpha-ketoglutarate->GA17+succinate+CO2
Reaction: GA19 + O2 + 2OG → GA17 + CO2 + SUCCA
Location: cytosol
Catalyst: gibberellin 20-oxidase, gibberellin 2-beta-dioxygenase activity (EC 1.14.11.13)
Where:
  GA17 = gibberellin A17

Members (2): OPUNC01G05580, OPUNC07G00230